Cellular senescence - Rattus norvegicus (rat)
KEGG pathway rno04218
Organism: Rattus norvegicus (rat) (Eukaryotes > Animals > Mammals > Rodents)
Derived from the reference map by orthology, which does not show that the pathway is active here.
Class: Cellular Processes > Cell growth and death

Cellular senescence is a state of irreversible cellular arrest and can be triggered by a number of factors, such as telomere shortening, oncogene activation, irradiation, DNA damage and oxidative stress. It is characterized by enlarged flattened morphology, senescence-associated beta-galactosidase (SA-b-gal) activity, secretion of inflammatory cytokines, growth factors and matrix metalloproteinases, as part of the senescence-associated secretory phenotype (SASP). Cellular senescence is functionally associated with many biological processes including aging, tumor suppression, placental biology, embryonic development, and wound healing.

Interactions and regulation (reference wiring, genes placed by orthology)
- Tgfb1/Tgfb2/Tgfb3 activates Tgfbr1/Tgfbr2.
- Tgfbr1/Tgfbr2 activates Smad2/Smad3.
- Smad2/Smad3 induces expression of Cdkn2b.
- Cdkn2b inhibits the complex of Cdk4/Cdk6 + Ccnd1/Ccnd2/Ccnd3.
- The complex of Cdk4/Cdk6 + Ccnd1/Ccnd2/Ccnd3 inhibits Rb1/Rbl1/Rbl2 by phosphorylation.
- Rb1/Rbl1/Rbl2 inhibits E2f1 group (E2f1, E2f2, E2f3, E2f4, E2f5).
- E2f1 group induces expression of Mybl2 and Foxm1.
- Mybl2 binds Lin9 group (Lin9, Lin37, Lin52, Lin54, Rbbp4l1, Rbbp4).
- Foxm1 binds Lin9 group.
- Cdk4/Cdk6 binds Ccnd1/Ccnd2/Ccnd3.
- Pik3ca group (Pik3ca, Pik3cd, Pik3cb, Pik3r1, Pik3r2, Pik3r3, 134484121 [PIK3CA_B_D]) indirectly inhibits Foxo1/Foxo3.
- Foxo1/Foxo3 binds Smad2/Smad3.
- RT1-M3-1 group (RT1-M3-1, RT1-N3, RT1-O1, RT1-A1, RT1-A2, RT1-M2, RT1-M1-4, RT1-S3, RT1-M4, RT1-A3, RT1-N2, RT1-M6-2, RT1-M6-1, RT1-M1-2, RT1-M5, H2-q7-ps1, RT1-M1-5, H2-m10.6l, RT1-O1l1, RT1-CE12, RT1-CE1, RT1-CE5, RT1-T24-1, RT1-CE7, RT1-T18, RT1-CE2, RT1-CE4, RT1-T24-4, RT1-T24-3, RT1-CE15, RT1-CE13, RT1-CE11, RT1-CE10, RT1-CE3, RT1-CE16) indirectly induces expression of Cdkn1a.
- Cdkn1a inhibits the complex of Cdk2 + Ccne1/Ccne2.
- The complex of Cdk2 + Ccne1/Ccne2 inhibits Rb1/Rbl1/Rbl2 by phosphorylation.
- Sirt1 inhibits Foxo3.
- Foxo3 induces expression of Cdkn1a.
- Cdkn1a inhibits the complex of Cdk2 + Ccna2/Ccna1, the complex of Cdk2 + Ccne1/Ccne2 and the complex of Cdk4/Cdk6 + Ccnd1/Ccnd2/Ccnd3.
- The complex of Cdk4/Cdk6 + Ccnd1/Ccnd2/Ccnd3 inhibits Rb1/Rbl1/Rbl2 by phosphorylation.
- The complex of Cdk2 + Ccne1/Ccne2 inhibits Rb1/Rbl1/Rbl2 by phosphorylation.
- The complex of Cdk2 + Ccna2/Ccna1 activates Mybl2 by phosphorylation.
- Pten inhibits Phosphatidylinositol-3,4,5-trisphosphate.
- Phosphatidylinositol-3,4,5-trisphosphate activates Akt1/Akt2/Akt3.
- Akt1/Akt2/Akt3 inhibits Foxo3 and Tsc1/Tsc2 by phosphorylation.
- Tsc1/Tsc2 inhibits Rheb.
- Rheb activates Mtor.
- Mtor indirectly activates Tp53.
- Tp53 induces expression of Cdkn1a.
- The complex of Smad2/Smad3 + Foxo1/Foxo3 induces expression of Cdkn1a.
- Cdk2 binds Ccne1/Ccne2.
- Kras group (Kras, Nras, Rras, Rras2, Mras, Hras, Hrasl1) activates Pik3ca group, Rassf5, Raf1 and Cdkn2a.
- Kras group activates Hydroxyl radical/Hydrogen peroxide.
- Pik3ca group activates Phosphatidylinositol-3,4,5-trisphosphate.
- Rassf5 activates Hipk4 group (Hipk4, Hipk2, Hipk1, Hipk3) and Ppp1ca/Ppp1cc/Ppp1cb.
- Hipk4 group activates Tp53 by phosphorylation.
- Ppp1ca/Ppp1cc/Ppp1cb activates Rb1/Rbl1/Rbl2 by dephosphorylation.
- Raf1 activates Map2k1/Map2k2 by phosphorylation.
- Map2k1/Map2k2 activates Mapk1/Mapk3 by phosphorylation.
- Mapk1/Mapk3 activates Ets1 and Mapk13 group (Mapk13, Mapk12, Mapk11, Mapk14) by phosphorylation.
- Ets1 induces expression of Cdkn2a.
- Cdkn2a inhibits the complex of Cdk4/Cdk6 + Ccnd1/Ccnd2/Ccnd3.
- Mapk13 group activates Tp53 and Cdkn2a by phosphorylation.
- Tp53 activates Gadd45a/Gadd45g/Gadd45b.
- Gadd45a/Gadd45g/Gadd45b inhibits the complex of Cdk1 + Ccnb1/Ccnb2/Ccnb3.
- Cdkn2a inhibits Mdm2.
- Mdm2 inhibits Tp53.
- Hydroxyl radical/Hydrogen peroxide activates Map2k3/Map2k6.
- Map2k3/Map2k6 activates Mapk13 group by phosphorylation.
- Myc activates Cdkn2a.
- The complex of Rassf5 + Fbxw11/Btrc inhibits Mdm2.
- The complex of Mre11 + Rad50 + Nbn binds Rad50.
- The complex of Mre11 + Rad50 + Nbn activates Atm by phosphorylation.
- Atm inhibits Sqstm1.
- Atm activates Chek2 by phosphorylation.
- Chek2 activates Tp53 by phosphorylation.
- Sqstm1 inhibits Gata4.
- Gata4 induces expression of Traf3ip2 and Il1a.
- Il1a indirectly activates Nfkb1/Rela.
- Traf3ip2 indirectly activates Nfkb1/Rela.
- The complex of Rad9a/Rad9b + Rad1 + Hus1 binds Rad1.
- The complex of Rad9a/Rad9b + Rad1 + Hus1 activates Atr by phosphorylation.
- Atr activates Chek1 by phosphorylation.
- Atr inhibits Sqstm1.
- Chek1 activates Tp53 by phosphorylation.
- Chek1 inhibits Cdc25a by phosphorylation.
- Cdc25a activates the complex of Cdk1 + Ccnb1/Ccnb2/Ccnb3, the complex of Cdk2 + Ccne1/Ccne2 and the complex of Cdk4/Cdk6 + Ccnd1/Ccnd2/Ccnd3.
- The complex of Cdk2 + Ccne1/Ccne2 inhibits Rb1/Rbl1/Rbl2 by phosphorylation.
- The complex of Cdk4/Cdk6 + Ccnd1/Ccnd2/Ccnd3 inhibits Rb1/Rbl1/Rbl2 by phosphorylation.
- Sirt1 inhibits Tp53.
- Cdk2 binds Ccna2/Ccna1.
- Cdk1 binds Ccnb1/Ccnb2/Ccnb3.
- Sirolimus inhibits Mtor.
- Mtor inhibits Eif4ebp1 by phosphorylation.
- Mapkapk2 inhibits Zfp36l1/Zfp36l2/Zfp36l3 by phosphorylation.
- Calcium cation activates Calm1 group (Calm1, Calm3, Calml3, Calml5, Calm2, Calml4) and Capn1/Capn2.
- Capn1/Capn2 activates Il1a.
- Calm1 group activates Ppp3cc group (Ppp3cc, Ppp3ca, Ppp3cb, Ppp3r1, Ppp3r2).
- Ppp3cc group activates Nfatc1 group (Nfatc1, Nfatc2, Nfatc3, Nfatc4) by dephosphorylation.
- Slc25a5 group (Slc25a5, Slc25a5l1, Slc25a31, Slc25a4, Slc25a5-ps11) binds the complex of Slc25a5 group + Vdac1/Vdac2/Vdac3 + Ppid/Ppidl1.

Genes
- E2f4 (100360427): transcription factor E2F4 [K04682]
- Rad9a (100361529): RAD9 checkpoint clamp component A [K10994; EC 3.1.11.2]
- Nfatc1 (100361818): nuclear factor of activated T-cells, cytoplasmic 1 [K04446]
- H2-m10.6l (102546590): patr class I histocompatibility antigen, A-126 alpha chain-like [K06751]
- Sqstm1 (113894): sequestosome-1 isoform 1 [K14381]
- Chek2 (114212): serine/threonine-protein kinase Chk2 [K06641; EC 2.7.11.1]
- Cdk6 (114483): cyclin-dependent kinase 6 [K02091; EC 2.7.11.22]
- Ccna2 (114494): cyclin-A2 [K06627]
- Map2k6 (114495): dual specificity mitogen-activated protein kinase kinase 6 [K04433; EC 2.7.12.2]
- Cdkn1a (114851): cyclin-dependent kinase inhibitor 1 [K06625]
- Mapk1 (116590): mitogen-activated protein kinase 1 [K04371; EC 2.7.11.24]
- Eif4ebp1 (116636): eukaryotic translation initiation factor 4E-binding protein 1 [K07205]
- E2f5 (116651): transcription factor E2F5 isoform X1 [K04682]
- RT1-O1l1 (120093125): H-2 class I histocompatibility antigen, Q7 alpha chain-like [K06751]
- 134484121: LOW QUALITY PROTEIN: phosphatidylinositol 4,5-bisphosphate 3-kinase catalytic subunit alpha isoform-like [K00922; EC 2.7.1.153]
- Chek1 (140583): serine/threonine-protein kinase Chk1 [K02216; EC 2.7.11.1]
- Map2k1 (170851): dual specificity mitogen-activated protein kinase kinase 1 [K04368; EC 2.7.12.2]
- Pik3ca (170911): phosphatidylinositol 4,5-bisphosphate 3-kinase catalytic subunit alpha isoform [K00922; EC 2.7.1.153]
- Cdc25a (171102): M-phase inducer phosphatase 1 [K06645; EC 3.1.3.48]
- Ppp3cc (171378): serine/threonine-protein phosphatase 2B catalytic subunit gamma isoform [K04348; EC 3.1.3.16]
- Akt1 (24185): RAC-alpha serine/threonine-protein kinase [K04456; EC 2.7.11.1]
- Calm1 (24242): calmodulin-1 [K02183]
- Calm3 (24244): calmodulin-3 [K02183]
- Ets1 (24356): protein C-ets-1 [K02678]
- Igfbp3 (24484): insulin-like growth factor-binding protein 3 precursor [K10138]
- Il1a (24493): interleukin-1 alpha [K04383]
- Il6 (24498): interleukin-6 precursor [K05405]
- Kras (24525): GTPase KRas [K07827]
- Myc (24577): myc proto-oncogene protein [K04377]
- Nras (24605): GTPase NRas [K07828]
- Serpine1 (24617): plasminogen activator inhibitor 1 precursor [K03982]
- Ppp1ca (24668): serine/threonine-protein phosphatase PP1-alpha catalytic subunit [K06269; EC 3.1.3.16]
- Ppp1cc (24669): serine/threonine-protein phosphatase PP1-gamma catalytic subunit isoform 1 [K06269; EC 3.1.3.16]
- Ppp3ca (24674): serine/threonine-protein phosphatase 2B catalytic subunit alpha isoform [K04348; EC 3.1.3.16]
- Ppp3cb (24675): serine/threonine-protein phosphatase 2B catalytic subunit beta isoform [K04348; EC 3.1.3.16]
- Raf1 (24703): RAF proto-oncogene serine/threonine-protein kinase [K04366; EC 2.7.11.1]
- Rb1 (24708): retinoblastoma-associated protein [K06618]
- RT1-M3-1 (24747): RT1 class Ib, locus M3-1 precursor [K06751]
- RT1-N3 (24750): RT1 class Ib, locus N3 [K06751]
- RT1-O1 (24751): RT1 class Ib, locus O1 [K06751]
- Tp53 (24842): cellular tumor antigen p53 [K04451]
- Tsc2 (24855): tuberin [K07207]
- RT1-A1 (24973): RT1 class Ia, locus A1 precursor [K06751]
- RT1-A2 (24974): RT1 class Ia, locus A2 precursor [K06751]
- RT1-M2 (24988): RT1 class Ib, locus M2 precursor [K06751]
- Gadd45a (25112): growth arrest and DNA damage-inducible protein GADD45 alpha [K04402]
- Cdkn2a (25163): cyclin-dependent kinase inhibitor 2A [K06621]
- Cdkn2b (25164): cyclin-dependent kinase 4 inhibitor B [K04685]
- Slc25a5 (25176): ADP/ATP translocase 2 [K05863]
- Ccnd3 (25193): G1/S-specific cyclin-D3 [K10152]
- Ccnb1 (25203): G2/mitotic-specific cyclin-B1 [K05868]
- Akt2 (25233): RAC-beta serine/threonine-protein kinase [K04456; EC 2.7.11.1]
- Itpr1 (25262): inositol 1,4,5-trisphosphate receptor type 1 isoform 3 [K04958]
- Mras (25482): ras-related protein M-Ras [K07831]
- Pik3r1 (25513): phosphatidylinositol 3-kinase regulatory subunit alpha [K02649]
- Ppp1cb (25594): serine/threonine-protein phosphatase PP1-beta catalytic subunit [K06269; EC 3.1.3.16]
- Smad3 (25631): mothers against decapentaplegic homolog 3 [K23605]
- Itpr3 (25679): inositol 1,4,5-trisphosphate receptor type 3 [K04960]
- Tgfb3 (25717): transforming growth factor beta-3 proprotein preproprotein [K13377]
- Ccne1 (25729): G1/S-specific cyclin-E1 [K06626]
- Rheb (26954): GTP-binding protein Rheb [K07208]
- Mapkapk2 (289014): MAP kinase-activated protein kinase 2 [K04443; EC 2.7.11.1]
- Gadd45g (291005): growth arrest and DNA damage-inducible protein GADD45 gamma [K04402]
- E2f3 (291105): transcription factor E2F3 [K06620]
- Capn1 (29153): calpain-1 catalytic subunit [K01367; EC 3.4.22.52]
- Capn2 (29154): calpain-2 catalytic subunit [K03853; EC 3.4.22.53]
- Lin37 (292787): protein lin-37 homolog [K21774]
- Zfp36l1 (29344): mRNA decay activator protein ZFP36L1 [K18753]
- Smad2 (29357): mothers against decapentaplegic homolog 2 [K04500]
- Hras (293621): GTPase HRas [K02833]
- Akt3 (29414): RAC-gamma serine/threonine-protein kinase [K04456; EC 2.7.11.1]
- RT1-M1-4 (294213): RT1 class I, locus M1, gene 4 precursor [K06751]
- RT1-S3 (294228): RT1 class Ib, locus S3 precursor [K06751]
- Foxo3 (294515): forkhead box protein O3 [K09408]
- Mcu (294560): calcium uniporter protein, mitochondrial precursor [K20858]
- Rad1 (294800): cell cycle checkpoint protein RAD1 [K02830; EC 3.1.11.2]
- Ccna1 (295052): cyclin-A1 [K06627]
- Mapk13 (29513): mitogen-activated protein kinase 13 [K04441; EC 2.7.11.24]
- Tgfbr1 (29591): TGF-beta receptor type-1 precursor [K04674; EC 2.7.11.30]
- Mybl2 (296344): myb-related protein B [K21769]
- Cacna1d (29716): voltage-dependent L-type calcium channel subunit alpha-1D [K04851]
- Pik3r2 (29741): phosphatidylinositol 3-kinase regulatory subunit beta [K02649]
- Ppp3r1 (29748): calcineurin subunit B type 1 [K06268]
- Ppp3r2 (29749): calcineurin subunit B type 2 [K06268]
- Zfp36l2 (298765): mRNA decay activator protein ZFP36L2 [K18753]
- Gadd45b (299626): growth arrest and DNA damage-inducible protein GADD45 beta [K04402]
- Atm (300711): serine-protein kinase ATM [K04728; EC 2.7.11.1]
- Fbxw11 (303024): F-box/WD repeat-containing protein 11 [K03362]
- Map2k3 (303200): dual specificity mitogen-activated protein kinase kinase 3 [K04432; EC 2.7.12.2]
- Lin54 (305171): protein lin-54 homolog [K21776]
- Nfatc4 (305897): nuclear factor of activated T-cells, cytoplasmic 4 [K17334]
- Calml3 (307100): calmodulin-like protein 3 [K02183]
- Hipk4 (308449): homeodomain-interacting protein kinase 4 [K08826; EC 2.7.11.1]
- Rela (309165): transcription factor p65 [K04735]
- RT1-M4 (309584): RT1 class Ib, locus M4 precursor [K06751]
- RT1-CE12 (309600): RT1 class I, locus CE12 precursor [K06751]
- RT1-CE1 (309603): RT1 class I, locus CE1 precursor [K06751]
- RT1-CE5 (309607): RT1 class I, locus CE5 isoform 1 precursor [K06751]
- RT1-A3 (309627): RT1 class I, locus A3 precursor [K06751]
- Sirt1 (309757): NAD-dependent protein deacetylase sirtuin-1 [K11411; EC 2.3.1.286]
- Rbbp4l1 (310511): histone-binding protein RBBP4 [K10752]
- Nfatc2 (311658): nuclear factor of activated T-cells, cytoplasmic 2 [K17332]
- Rbbp4 (313048): histone-binding protein RBBP4 [K10752]
- Mdm2 (314856): E3 ubiquitin-protein ligase Mdm2 [K06643; EC 2.3.2.27]
- Zfp36l3 (317308): zinc finger protein 36, C3H type-like 3 [K18753]
- Ccnb3 (317389): G2/mitotic-specific cyclin-B3 isoform X2 [K21771]
- RT1-N2 (360323): RT1 class Ib, locus N2 precursor [K06751]
- Nfatc3 (361400): nuclear factor of activated T-cells, cytoplasmic 3 [K17333]
- Rras (361568): ras-related protein R-Ras [K07829]
- Btrc (361765): F-box/WD repeat-containing protein 1A [K03362]
- RT1-T24-1 (361787): RT1 class I, locus T24, gene 1 isoform 1 [K06751]
- Traf3ip2 (361857): E3 ubiquitin ligase TRAF3IP2 [K21124]
- Ppid (361967): peptidyl-prolyl cis-trans isomerase D [K05864; EC 5.2.1.8]
- Hipk2 (362342): homeodomain-interacting protein kinase 2 [K08826; EC 2.7.11.1]
- Ccne2 (362485): G1/S-specific cyclin-E2 [K06626]
- Lin52 (362763): protein lin-52 homolog isoform 1 [K21775]
- Cdk2 (362817): cyclin-dependent kinase 2 [K02206; EC 2.7.11.22]
- Ccnb2 (363088): G2/mitotic-specific cyclin-B2 [K21770]
- Rad9b (363924): cell cycle checkpoint control protein RAD9B [K10995]
- Calml5 (364774): calmodulin-like protein 5 [K02183]
- Rras2 (365355): ras-related protein R-Ras2 [K07830]
- RT1-M6-2 (365527): RT1 class I, locus M6, gene 2 precursor [K06751]
- Hipk1 (365895): homeodomain-interacting protein kinase 1 [K08826; EC 2.7.11.1]
- Pik3cd (366508): phosphatidylinositol 4,5-bisphosphate 3-kinase catalytic subunit delta isoform [K00922; EC 2.7.1.153]
- Hrasl1 (367858): GTPase HRas [K02833]
- RT1-CE7 (368153): RT1 class I, locus CE7 precursor [K06751]
- E2f1 (399489): transcription factor E2F1 [K17454]
- RT1-T18 (406194): RT1 class Ib, locus T18 precursor [K06751]
- RT1-CE2 (414779): RT1 class I, locus CE2 precursor [K06751]
- RT1-CE4 (414783): RT1 class I, locus CE4 precursor [K06751]
- RT1-T24-4 (414784): RT1 class I, locus T24, gene 4 [K06751]
- RT1-M6-1 (414785): RT1 class I, locus M6, gene 1 precursor [K06751]
- RT1-M1-2 (414786): RT1 class I, locus M1, gene 2 precursor [K06751]
- RT1-T24-3 (414788): RT1 class I, locus T24, gene 3 [K06751]
- RT1-CE15 (414789): RT1 class I, locus CE15 precursor [K06751]
- RT1-CE13 (414790): RT1 class I, locus CE13 precursor [K06751]
- RT1-CE11 (414791): RT1 class I, locus CE11 precursor [K06751]
- RT1-CE10 (414792): RT1 class I, locus CE10 precursor [K06751]
- RT1-CE3 (414793): RT1 class I, locus CE3 precursor [K06751]
- RT1-CE16 (414819): RT1 class I, locus CE16 precursor [K06751]
- Hus1 (498411): checkpoint protein HUS1 isoform 1 [K10903]
- Slc25a5-ps11 (498885): solute carrier family 25 member 6 [K05863]
- RT1-M5 (499400): RT1 class Ib, locus M5 isoform 2 precursor [K06751]
- H2-q7-ps1 (499402): LOW QUALITY PROTEIN: H-2 class I histocompatibility antigen, Q7 alpha chain-like [K06751]
- Slc25a5l1 (500871): ADP/ATP translocase 2-like [K05863]
- Ppidl1 (501204): peptidyl-prolyl cis-trans isomerase D [K05864; EC 5.2.1.8]
- Pten (50557): phosphatidylinositol 3,4,5-trisphosphate 3-phosphatase and dual-specificity protein phosphatase PTEN [K01110; EC 3.1.3.16, 3.1.3.48, 3.1.3.67]
- Calm2 (50663): calmodulin-2 [K02183]
- Mapk3 (50689): mitogen-activated protein kinase 3 [K04371; EC 2.7.11.24]
- Cdk1 (54237): cyclin-dependent kinase 1 [K02087; EC 2.7.11.22, 2.7.11.23]
- Gata4 (54254): transcription factor GATA-4 [K09183]
- Rassf5 (54355): ras association domain-containing protein 5 [K08015]
- Mtor (56718): serine/threonine-protein kinase mTOR [K07203; EC 2.7.11.1]
- Ccnd1 (58919): G1/S-specific cyclin-D1 [K04503]
- Foxm1 (58921): forkhead box protein M1 isoform 1 [K09406]
- Map2k2 (58960): dual specificity mitogen-activated protein kinase kinase 2 [K04369; EC 2.7.12.2]
- Tgfb1 (59086): transforming growth factor beta-1 proprotein precursor [K13375]
- Mapk12 (60352): mitogen-activated protein kinase 12 [K04441; EC 2.7.11.24]
- Tsc1 (60445): hamartin [K07206]
- Pik3r3 (60664): phosphatidylinositol 3-kinase regulatory subunit gamma [K02649]
- Rad50 (64012): DNA repair protein RAD50 [K10866; EC 3.6.-.-]
- Ccnd2 (64033): G1/S-specific cyclin-D2 [K10151]
- Mre11 (64046): double-strand break repair protein MRE11 [K10865]
- Trpv4 (66026): transient receptor potential cation channel subfamily V member 4 [K04973]
- Trpm7 (679906): transient receptor potential cation channel subfamily M member 7 [K04982; EC 2.7.11.1]
- Rbl1 (680111): retinoblastoma-like protein 1 [K04681]
- RT1-M1-5 (680842): RT1 class I, M1, gene 5 precursor [K06751]
- E2f2 (684111): transcription factor E2F2 isoform X2 [K09389]
- Atr (685055): serine/threonine-protein kinase ATR isoform X1 [K06640; EC 2.7.11.1]
- Slc25a31 (689108): ADP/ATP translocase 4 [K05863]
- Mapk11 (689314): mitogen-activated protein kinase 11 [K04441; EC 2.7.11.24]
- Lin9 (689523): protein lin-9 homolog [K21773]
- Calml4 (691455): calmodulin-like protein 4 [K02183]
- Mapk14 (81649): mitogen-activated protein kinase 14 [K04441; EC 2.7.11.24]
- Itpr2 (81678): inositol 1,4,5-trisphosphate receptor type 2 [K04959]
- Nfkb1 (81736): nuclear factor NF-kappa-B p105 subunit [K02580]
- Rbl2 (81758): retinoblastoma-like protein 2 [K16332]
- Tgfb2 (81809): transforming growth factor beta-2 proprotein precursor [K13376]
- Tgfbr2 (81810): TGF-beta receptor type-2 precursor [K04388; EC 2.7.11.30]
- Vdac1 (83529): voltage-dependent anion-selective channel protein 1 [K05862]
- Vdac2 (83531): voltage-dependent anion-selective channel protein 2 [K15040]
- Vdac3 (83532): voltage-dependent anion-selective channel protein 3 [K15041]
- Hipk3 (83617): homeodomain-interacting protein kinase 3 isoform 1 [K08826; EC 2.7.11.1]
- Foxo1 (84482): forkhead box protein O1 [K07201]
- Pik3cb (85243): phosphatidylinositol 4,5-bisphosphate 3-kinase catalytic subunit beta isoform [K00922; EC 2.7.1.153]
- Slc25a4 (85333): ADP/ATP translocase 1 [K05863]
- Nbn (85482): nibrin [K10867]
- Cdk4 (94201): cyclin-dependent kinase 4 [K02089; EC 2.7.11.22]

Compounds on the reference map, across all species
Hydrogen peroxide; Calcium cation; Phosphatidylinositol-3,4,5-trisphosphate; Sirolimus; Hydroxyl radical

Related pathways
- Calcium signaling pathway; FoxO signaling pathway; Cell cycle; p53 signaling pathway; mTOR signaling pathway

References
- Munoz-Espin D and Serrano M. Cellular senescence: from physiology to pathology. Nat Rev Mol Cell Biol 15:482-96 (2014) doi:10.1038/nrm3823
- Childs BG et al. Cellular senescence in aging and age-related disease: from mechanisms to therapy. Nat Med 21:1424-35 (2015) doi:10.1038/nm.4000
- Sharpless NE and Sherr CJ. Forging a signature of in vivo senescence. Nat Rev Cancer 15:397-408 (2015) doi:10.1038/nrc3960
- Fridlyanskaya I et al. Senescence as a general cellular response to stress: A mini-review. Exp Gerontol 72:124-8 (2015) doi:10.1016/j.exger.2015.09.021
- Lujambio A. To clear, or not to clear (senescent cells)? That is the question. Bioessays 38 Suppl 1:S56-64 (2016) doi:10.1002/bies.201670910
- Di Mitri D and Alimonti A. Non-Cell-Autonomous Regulation of Cellular Senescence in Cancer. Trends Cell Biol 26:215-26 (2016) doi:10.1016/j.tcb.2015.10.005
- Francica P et al. Senescence as biologic endpoint following pharmacological targeting of receptor tyrosine kinases in cancer. Biochem Pharmacol 126:1-12 (2017) doi:10.1016/j.bcp.2016.08.022
- Bartling B. Cellular senescence in normal and premature lung aging. Z Gerontol Geriatr 46:613-22 (2013) doi:10.1007/s00391-013-0543-3
- Munoz-Espin D et al. Programmed cell senescence during mammalian embryonic development. Cell 155:1104-18 (2013) doi:10.1016/j.cell.2013.10.019
- Herranz N et al. TORn about SASP regulation. Cell Cycle 14:3771-2 (2015) doi:10.1080/15384101.2015.1105694
- Martin N and Bernard D. Calcium signaling and cellular senescence. Cell Calcium S0143-4160(17)30049-0 (2017) doi:10.1016/j.ceca.2017.04.001
- Farfariello V et al. Calcium homeostasis in cancer: A focus on senescence. Biochim Biophys Acta 1853:1974-9 (2015) doi:10.1016/j.bbamcr.2015.03.005
- McCarthy DA et al. Redox control of the senescence regulator interleukin-1alpha and the secretory phenotype. J Biol Chem 288:32149-59 (2013) doi:10.1074/jbc.M113.493841
- Donninger H et al. Ras signaling through RASSF proteins. Semin Cell Dev Biol 58:86-95 (2016) doi:10.1016/j.semcdb.2016.06.007
- Barnoud T et al. The role of the NORE1A tumor suppressor in Oncogene-Induced Senescence. Cancer Lett 400:30-36 (2017) doi:10.1016/j.canlet.2017.04.030
- Kang C et al. The DNA damage response induces inflammation and senescence by inhibiting autophagy of GATA4. Science 349:aaa5612 (2015) doi:10.1126/science.aaa5612
- Cao X and Li M. A New Pathway for Senescence Regulation. Genomics Proteomics Bioinformatics 13:333-5 (2015) doi:10.1016/j.gpb.2015.11.002
- Gire V and Dulic V. Senescence from G2 arrest, revisited. Cell Cycle 14:297-304 (2015) doi:10.1080/15384101.2014.1000134
- Mowla SN et al. Cellular senescence and aging: the role of B-MYB. Aging Cell 13:773-9 (2014) doi:10.1111/acel.12242
- Yao H et al. SIRT1 protects against emphysema via FOXO3-mediated reduction of premature senescence in mice. J Clin Invest 122:2032-45 (2012) doi:10.1172/JCI60132
- Hwang JW et al. Redox regulation of SIRT1 in inflammation and cellular senescence. Free Radic Biol Med 61:95-110 (2013) doi:10.1016/j.freeradbiomed.2013.03.015
